Organism: Solanum tuberosum
Source: MapMan bin assignment (Mercator4 v7, UniTato) (part 16 of 25)

Annotated, continued:
Soltu.DM.06G010610, Soltu.DM.06G010620, Soltu.DM.06G010630, Soltu.DM.06G010650, Soltu.DM.06G010670, Soltu.DM.06G010680, Soltu.DM.06G010690, Soltu.DM.06G010700, Soltu.DM.06G010710, Soltu.DM.06G010720, Soltu.DM.06G010730, Soltu.DM.06G010740, Soltu.DM.06G010760, Soltu.DM.06G010780, Soltu.DM.06G010790, Soltu.DM.06G010810, Soltu.DM.06G010830, Soltu.DM.06G010840, Soltu.DM.06G010850, Soltu.DM.06G010860, Soltu.DM.06G010910, Soltu.DM.06G010920, Soltu.DM.06G010930, Soltu.DM.06G010950, Soltu.DM.06G010970,
Soltu.DM.06G010990, Soltu.DM.06G011000, Soltu.DM.06G011080, Soltu.DM.06G011090, Soltu.DM.06G011100, Soltu.DM.06G011110, Soltu.DM.06G011160, Soltu.DM.06G011170, Soltu.DM.06G011180, Soltu.DM.06G011190, Soltu.DM.06G011200, Soltu.DM.06G011210, Soltu.DM.06G011220, Soltu.DM.06G011230, Soltu.DM.06G011240, Soltu.DM.06G011250, Soltu.DM.06G011260, Soltu.DM.06G011270, Soltu.DM.06G011280, Soltu.DM.06G011290, Soltu.DM.06G011300, Soltu.DM.06G011310, Soltu.DM.06G011330, Soltu.DM.06G011340, Soltu.DM.06G011360,
Soltu.DM.06G011390, Soltu.DM.06G011450, Soltu.DM.06G011470, Soltu.DM.06G011480, Soltu.DM.06G011490, Soltu.DM.06G011500, Soltu.DM.06G011510, Soltu.DM.06G011570, Soltu.DM.06G011580, Soltu.DM.06G011590, Soltu.DM.06G011600, Soltu.DM.06G011610, Soltu.DM.06G011640, Soltu.DM.06G011650, Soltu.DM.06G011670, Soltu.DM.06G011690, Soltu.DM.06G011710, Soltu.DM.06G011730, Soltu.DM.06G011740, Soltu.DM.06G011750, Soltu.DM.06G011760, Soltu.DM.06G011770, Soltu.DM.06G011790, Soltu.DM.06G011800, Soltu.DM.06G011810,
Soltu.DM.06G011820, Soltu.DM.06G011850, Soltu.DM.06G011880, Soltu.DM.06G011890, Soltu.DM.06G011910, Soltu.DM.06G011940, Soltu.DM.06G011960, Soltu.DM.06G011970, Soltu.DM.06G011980, Soltu.DM.06G011990, Soltu.DM.06G012000, Soltu.DM.06G012050, Soltu.DM.06G012060, Soltu.DM.06G012070, Soltu.DM.06G012090, Soltu.DM.06G012100, Soltu.DM.06G012110, Soltu.DM.06G012120, Soltu.DM.06G012140, Soltu.DM.06G012150, Soltu.DM.06G012190, Soltu.DM.06G012200, Soltu.DM.06G012220, Soltu.DM.06G012230, Soltu.DM.06G012250,
Soltu.DM.06G012270, Soltu.DM.06G012280, Soltu.DM.06G012300, Soltu.DM.06G012310, Soltu.DM.06G012340, Soltu.DM.06G012360, Soltu.DM.06G012370, Soltu.DM.06G012410, Soltu.DM.06G012420, Soltu.DM.06G012480, Soltu.DM.06G012490, Soltu.DM.06G012510, Soltu.DM.06G012520, Soltu.DM.06G012550, Soltu.DM.06G012580, Soltu.DM.06G012590, Soltu.DM.06G012600, Soltu.DM.06G012630, Soltu.DM.06G012640, Soltu.DM.06G012650, Soltu.DM.06G012660, Soltu.DM.06G012680, Soltu.DM.06G012710, Soltu.DM.06G012740, Soltu.DM.06G012750,
Soltu.DM.06G012760, Soltu.DM.06G012800, Soltu.DM.06G012810, Soltu.DM.06G012850, Soltu.DM.06G012860, Soltu.DM.06G012870, Soltu.DM.06G012880, Soltu.DM.06G012900, Soltu.DM.06G012930, Soltu.DM.06G012950, Soltu.DM.06G012960, Soltu.DM.06G013000, Soltu.DM.06G013010, Soltu.DM.06G013040, Soltu.DM.06G013050, Soltu.DM.06G013070, Soltu.DM.06G013080, Soltu.DM.06G013110, Soltu.DM.06G013120, Soltu.DM.06G013190, Soltu.DM.06G013210, Soltu.DM.06G013220, Soltu.DM.06G013260, Soltu.DM.06G013290, Soltu.DM.06G013330,
Soltu.DM.06G013350, Soltu.DM.06G013360, Soltu.DM.06G013380, Soltu.DM.06G013400, Soltu.DM.06G013420, Soltu.DM.06G013430, Soltu.DM.06G013440, Soltu.DM.06G013480, Soltu.DM.06G013490, Soltu.DM.06G013510, Soltu.DM.06G013560, Soltu.DM.06G013590, Soltu.DM.06G013600, Soltu.DM.06G013610, Soltu.DM.06G013630, Soltu.DM.06G013720, Soltu.DM.06G013730, Soltu.DM.06G013750, Soltu.DM.06G013760, Soltu.DM.06G013770, Soltu.DM.06G013780, Soltu.DM.06G013830, Soltu.DM.06G013840, Soltu.DM.06G013870, Soltu.DM.06G013880,
Soltu.DM.06G013890, Soltu.DM.06G013900, Soltu.DM.06G013910, Soltu.DM.06G013930, Soltu.DM.06G013950, Soltu.DM.06G014000, Soltu.DM.06G014020, Soltu.DM.06G014080, Soltu.DM.06G014090, Soltu.DM.06G014110, Soltu.DM.06G014120, Soltu.DM.06G014130, Soltu.DM.06G014140, Soltu.DM.06G014190, Soltu.DM.06G014220, Soltu.DM.06G014240, Soltu.DM.06G014260, Soltu.DM.06G014300, Soltu.DM.06G014310, Soltu.DM.06G014330, Soltu.DM.06G014340, Soltu.DM.06G014350, Soltu.DM.06G014360, Soltu.DM.06G014410, Soltu.DM.06G014420,
Soltu.DM.06G014430, Soltu.DM.06G014470, Soltu.DM.06G014490, Soltu.DM.06G014510, Soltu.DM.06G014520, Soltu.DM.06G014550, Soltu.DM.06G014560, Soltu.DM.06G014580, Soltu.DM.06G014650, Soltu.DM.06G014680, Soltu.DM.06G014750, Soltu.DM.06G014760, Soltu.DM.06G014800, Soltu.DM.06G014820, Soltu.DM.06G014860, Soltu.DM.06G014930, Soltu.DM.06G014950, Soltu.DM.06G014970, Soltu.DM.06G014990, Soltu.DM.06G015100, Soltu.DM.06G015140, Soltu.DM.06G015150, Soltu.DM.06G015170, Soltu.DM.06G015180, Soltu.DM.06G015190,
Soltu.DM.06G015200, Soltu.DM.06G015210, Soltu.DM.06G015220, Soltu.DM.06G015230, Soltu.DM.06G015240, Soltu.DM.06G015250, Soltu.DM.06G015270, Soltu.DM.06G015280, Soltu.DM.06G015300, Soltu.DM.06G015310, Soltu.DM.06G015320, Soltu.DM.06G015330, Soltu.DM.06G015340, Soltu.DM.06G015360, Soltu.DM.06G015370, Soltu.DM.06G015390, Soltu.DM.06G015400, Soltu.DM.06G015410, Soltu.DM.06G015420, Soltu.DM.06G015430, Soltu.DM.06G015440, Soltu.DM.06G015450, Soltu.DM.06G015460, Soltu.DM.06G015470, Soltu.DM.06G015500,
Soltu.DM.06G015520, Soltu.DM.06G015530, Soltu.DM.06G015540, Soltu.DM.06G015560, Soltu.DM.06G015570, Soltu.DM.06G015590, Soltu.DM.06G015630, Soltu.DM.06G015640, Soltu.DM.06G015660, Soltu.DM.06G015690, Soltu.DM.06G015730, Soltu.DM.06G015740, Soltu.DM.06G015760, Soltu.DM.06G015770, Soltu.DM.06G015780, Soltu.DM.06G015810, Soltu.DM.06G015820, Soltu.DM.06G015830, Soltu.DM.06G015840, Soltu.DM.06G015850, Soltu.DM.06G015860, Soltu.DM.06G015890, Soltu.DM.06G015900, Soltu.DM.06G015910, Soltu.DM.06G015930,
Soltu.DM.06G016010, Soltu.DM.06G016060, Soltu.DM.06G016090, Soltu.DM.06G016100, Soltu.DM.06G016120, Soltu.DM.06G016140, Soltu.DM.06G016150, Soltu.DM.06G016160, Soltu.DM.06G016180, Soltu.DM.06G016190, Soltu.DM.06G016200, Soltu.DM.06G016210, Soltu.DM.06G016220, Soltu.DM.06G016230, Soltu.DM.06G016240, Soltu.DM.06G016250, Soltu.DM.06G016280, Soltu.DM.06G016300, Soltu.DM.06G016340, Soltu.DM.06G016390, Soltu.DM.06G016400, Soltu.DM.06G016410, Soltu.DM.06G016440, Soltu.DM.06G016530, Soltu.DM.06G016550,
Soltu.DM.06G016610, Soltu.DM.06G016620, Soltu.DM.06G016640, Soltu.DM.06G016690, Soltu.DM.06G016700, Soltu.DM.06G016710, Soltu.DM.06G016720, Soltu.DM.06G016790, Soltu.DM.06G016800, Soltu.DM.06G016830, Soltu.DM.06G016870, Soltu.DM.06G016910, Soltu.DM.06G016920, Soltu.DM.06G016950, Soltu.DM.06G016960, Soltu.DM.06G017050, Soltu.DM.06G017070, Soltu.DM.06G017140, Soltu.DM.06G017170, Soltu.DM.06G017180, Soltu.DM.06G017190, Soltu.DM.06G017200, Soltu.DM.06G017240, Soltu.DM.06G017250, Soltu.DM.06G017270,
Soltu.DM.06G017280, Soltu.DM.06G017310, Soltu.DM.06G017320, Soltu.DM.06G017350, Soltu.DM.06G017370, Soltu.DM.06G017380, Soltu.DM.06G017390, Soltu.DM.06G017410, Soltu.DM.06G017420, Soltu.DM.06G017430, Soltu.DM.06G017460, Soltu.DM.06G017480, Soltu.DM.06G017530, Soltu.DM.06G017570, Soltu.DM.06G017590, Soltu.DM.06G017630, Soltu.DM.06G017640, Soltu.DM.06G017680, Soltu.DM.06G017700, Soltu.DM.06G017710, Soltu.DM.06G017790, Soltu.DM.06G017800, Soltu.DM.06G017830, Soltu.DM.06G017880, Soltu.DM.06G017900,
Soltu.DM.06G017960, Soltu.DM.06G017980, Soltu.DM.06G017990, Soltu.DM.06G018010, Soltu.DM.06G018120, Soltu.DM.06G018160, Soltu.DM.06G018190, Soltu.DM.06G018200, Soltu.DM.06G018220, Soltu.DM.06G018230, Soltu.DM.06G018260, Soltu.DM.06G018310, Soltu.DM.06G018350, Soltu.DM.06G018360, Soltu.DM.06G018390, Soltu.DM.06G018400, Soltu.DM.06G018460, Soltu.DM.06G018480, Soltu.DM.06G018500, Soltu.DM.06G018510, Soltu.DM.06G018520, Soltu.DM.06G018530, Soltu.DM.06G018590, Soltu.DM.06G018610, Soltu.DM.06G018620,
Soltu.DM.06G018630, Soltu.DM.06G018640, Soltu.DM.06G018650, Soltu.DM.06G018680, Soltu.DM.06G018690, Soltu.DM.06G018750, Soltu.DM.06G018760, Soltu.DM.06G018830, Soltu.DM.06G018910, Soltu.DM.06G018930, Soltu.DM.06G018980, Soltu.DM.06G019040, Soltu.DM.06G019050, Soltu.DM.06G019060, Soltu.DM.06G019080, Soltu.DM.06G019120, Soltu.DM.06G019140, Soltu.DM.06G019150, Soltu.DM.06G019200, Soltu.DM.06G019210, Soltu.DM.06G019230, Soltu.DM.06G019240, Soltu.DM.06G019260, Soltu.DM.06G019270, Soltu.DM.06G019300,
Soltu.DM.06G019310, Soltu.DM.06G019320, Soltu.DM.06G019330, Soltu.DM.06G019340, Soltu.DM.06G019370, Soltu.DM.06G019390, Soltu.DM.06G019400, Soltu.DM.06G019420, Soltu.DM.06G019440, Soltu.DM.06G019450, Soltu.DM.06G019460, Soltu.DM.06G019500, Soltu.DM.06G019530, Soltu.DM.06G019540, Soltu.DM.06G019550, Soltu.DM.06G019600, Soltu.DM.06G019620, Soltu.DM.06G019660, Soltu.DM.06G019690, Soltu.DM.06G019770, Soltu.DM.06G019790, Soltu.DM.06G019800, Soltu.DM.06G019810, Soltu.DM.06G019820, Soltu.DM.06G019880,
Soltu.DM.06G019890, Soltu.DM.06G019900, Soltu.DM.06G019920, Soltu.DM.06G019970, Soltu.DM.06G020000, Soltu.DM.06G020010, Soltu.DM.06G020060, Soltu.DM.06G020070, Soltu.DM.06G020100, Soltu.DM.06G020110, Soltu.DM.06G020120, Soltu.DM.06G020130, Soltu.DM.06G020140, Soltu.DM.06G020170, Soltu.DM.06G020180, Soltu.DM.06G020190, Soltu.DM.06G020200, Soltu.DM.06G020230, Soltu.DM.06G020270, Soltu.DM.06G020290, Soltu.DM.06G020310, Soltu.DM.06G020320, Soltu.DM.06G020330, Soltu.DM.06G020340, Soltu.DM.06G020360,
Soltu.DM.06G020370, Soltu.DM.06G020380, Soltu.DM.06G020390, Soltu.DM.06G020400, Soltu.DM.06G020410, Soltu.DM.06G020420, Soltu.DM.06G020440, Soltu.DM.06G020450, Soltu.DM.06G020490, Soltu.DM.06G020500, Soltu.DM.06G020520, Soltu.DM.06G020550, Soltu.DM.06G020630, Soltu.DM.06G020640, Soltu.DM.06G020650, Soltu.DM.06G020660, Soltu.DM.06G020670, Soltu.DM.06G020680, Soltu.DM.06G020690, Soltu.DM.06G020700, Soltu.DM.06G020730, Soltu.DM.06G020740, Soltu.DM.06G020750, Soltu.DM.06G020760, Soltu.DM.06G020770,
Soltu.DM.06G020810, Soltu.DM.06G020820, Soltu.DM.06G020830, Soltu.DM.06G020840, Soltu.DM.06G020850, Soltu.DM.06G020860, Soltu.DM.06G020870, Soltu.DM.06G020880, Soltu.DM.06G020890, Soltu.DM.06G020900, Soltu.DM.06G020910, Soltu.DM.06G020920, Soltu.DM.06G020930, Soltu.DM.06G020940, Soltu.DM.06G020950, Soltu.DM.06G020960, Soltu.DM.06G020970, Soltu.DM.06G020980, Soltu.DM.06G020990, Soltu.DM.06G021000, Soltu.DM.06G021010, Soltu.DM.06G021020, Soltu.DM.06G021030, Soltu.DM.06G021040, Soltu.DM.06G021050,
Soltu.DM.06G021090, Soltu.DM.06G021130, Soltu.DM.06G021140, Soltu.DM.06G021150, Soltu.DM.06G021170, Soltu.DM.06G021180, Soltu.DM.06G021230, Soltu.DM.06G021260, Soltu.DM.06G021270, Soltu.DM.06G021310, Soltu.DM.06G021320, Soltu.DM.06G021340, Soltu.DM.06G021380, Soltu.DM.06G021410, Soltu.DM.06G021430, Soltu.DM.06G021440, Soltu.DM.06G021450, Soltu.DM.06G021460, Soltu.DM.06G021470, Soltu.DM.06G021480, Soltu.DM.06G021490, Soltu.DM.06G021500, Soltu.DM.06G021510, Soltu.DM.06G021520, Soltu.DM.06G021530,
Soltu.DM.06G021540, Soltu.DM.06G021550, Soltu.DM.06G021560, Soltu.DM.06G021570, Soltu.DM.06G021580, Soltu.DM.06G021590, Soltu.DM.06G021600, Soltu.DM.06G021610, Soltu.DM.06G021620, Soltu.DM.06G021630, Soltu.DM.06G021640, Soltu.DM.06G021650, Soltu.DM.06G021660, Soltu.DM.06G021670, Soltu.DM.06G021680, Soltu.DM.06G021690, Soltu.DM.06G021710, Soltu.DM.06G021730, Soltu.DM.06G021740, Soltu.DM.06G021750, Soltu.DM.06G021760, Soltu.DM.06G021780, Soltu.DM.06G021800, Soltu.DM.06G021820, Soltu.DM.06G021850,
Soltu.DM.06G021880, Soltu.DM.06G021940, Soltu.DM.06G021950, Soltu.DM.06G021960, Soltu.DM.06G021970, Soltu.DM.06G022010, Soltu.DM.06G022020, Soltu.DM.06G022030, Soltu.DM.06G022090, Soltu.DM.06G022110, Soltu.DM.06G022120, Soltu.DM.06G022140, Soltu.DM.06G022150, Soltu.DM.06G022190, Soltu.DM.06G022210, Soltu.DM.06G022220, Soltu.DM.06G022240, Soltu.DM.06G022270, Soltu.DM.06G022290, Soltu.DM.06G022300, Soltu.DM.06G022330, Soltu.DM.06G022350, Soltu.DM.06G022420, Soltu.DM.06G022430, Soltu.DM.06G022470,
Soltu.DM.06G022510, Soltu.DM.06G022520, Soltu.DM.06G022530, Soltu.DM.06G022540, Soltu.DM.06G022550, Soltu.DM.06G022560, Soltu.DM.06G022570, Soltu.DM.06G022580, Soltu.DM.06G022590, Soltu.DM.06G022650, Soltu.DM.06G022690, Soltu.DM.06G022700, Soltu.DM.06G022800, Soltu.DM.06G022830, Soltu.DM.06G022840, Soltu.DM.06G022850, Soltu.DM.06G022860, Soltu.DM.06G022870, Soltu.DM.06G022880, Soltu.DM.06G022890, Soltu.DM.06G022910, Soltu.DM.06G022920, Soltu.DM.06G022950, Soltu.DM.06G022960, Soltu.DM.06G022990,
Soltu.DM.06G023020, Soltu.DM.06G023030, Soltu.DM.06G023040, Soltu.DM.06G023050, Soltu.DM.06G023060, Soltu.DM.06G023070, Soltu.DM.06G023080, Soltu.DM.06G023100, Soltu.DM.06G023140, Soltu.DM.06G023220, Soltu.DM.06G023250, Soltu.DM.06G023260, Soltu.DM.06G023270, Soltu.DM.06G023280, Soltu.DM.06G023300, Soltu.DM.06G023310, Soltu.DM.06G023340, Soltu.DM.06G023420, Soltu.DM.06G023460, Soltu.DM.06G023480, Soltu.DM.06G023500, Soltu.DM.06G023520, Soltu.DM.06G023560, Soltu.DM.06G023590, Soltu.DM.06G023610,
Soltu.DM.06G023650, Soltu.DM.06G023670, Soltu.DM.06G023680, Soltu.DM.06G023700, Soltu.DM.06G023710, Soltu.DM.06G023790, Soltu.DM.06G023800, Soltu.DM.06G023810, Soltu.DM.06G023820, Soltu.DM.06G023860, Soltu.DM.06G023870, Soltu.DM.06G023900, Soltu.DM.06G023910, Soltu.DM.06G023950, Soltu.DM.06G023970, Soltu.DM.06G023980, Soltu.DM.06G024000, Soltu.DM.06G024010, Soltu.DM.06G024020, Soltu.DM.06G024030, Soltu.DM.06G024090, Soltu.DM.06G024100, Soltu.DM.06G024110, Soltu.DM.06G024120, Soltu.DM.06G024130,
Soltu.DM.06G024140, Soltu.DM.06G024150, Soltu.DM.06G024160, Soltu.DM.06G024170, Soltu.DM.06G024180, Soltu.DM.06G024200, Soltu.DM.06G024210, Soltu.DM.06G024220, Soltu.DM.06G024240, Soltu.DM.06G024320, Soltu.DM.06G024340, Soltu.DM.06G024350, Soltu.DM.06G024360, Soltu.DM.06G024400, Soltu.DM.06G024410, Soltu.DM.06G024420, Soltu.DM.06G024440, Soltu.DM.06G024460, Soltu.DM.06G024470, Soltu.DM.06G024480, Soltu.DM.06G024490, Soltu.DM.06G024500, Soltu.DM.06G024510, Soltu.DM.06G024520, Soltu.DM.06G024550,
Soltu.DM.06G024570, Soltu.DM.06G024620, Soltu.DM.06G024640, Soltu.DM.06G024670, Soltu.DM.06G024680, Soltu.DM.06G024690, Soltu.DM.06G024700, Soltu.DM.06G024720, Soltu.DM.06G024740, Soltu.DM.06G024750, Soltu.DM.06G024760, Soltu.DM.06G024770, Soltu.DM.06G024780, Soltu.DM.06G024790, Soltu.DM.06G024830, Soltu.DM.06G024900, Soltu.DM.06G024910, Soltu.DM.06G024940, Soltu.DM.06G024970, Soltu.DM.06G024990, Soltu.DM.06G025000, Soltu.DM.06G025030, Soltu.DM.06G025070, Soltu.DM.06G025090, Soltu.DM.06G025100,
Soltu.DM.06G025110, Soltu.DM.06G025120, Soltu.DM.06G025130, Soltu.DM.06G025140, Soltu.DM.06G025150, Soltu.DM.06G025220, Soltu.DM.06G025240, Soltu.DM.06G025250, Soltu.DM.06G025270, Soltu.DM.06G025290, Soltu.DM.06G025310, Soltu.DM.06G025320, Soltu.DM.06G025340, Soltu.DM.06G025380, Soltu.DM.06G025420, Soltu.DM.06G025440, Soltu.DM.06G025450, Soltu.DM.06G025460, Soltu.DM.06G025510, Soltu.DM.06G025530, Soltu.DM.06G025550, Soltu.DM.06G025570, Soltu.DM.06G025590, Soltu.DM.06G025600, Soltu.DM.06G025610,
Soltu.DM.06G025620, Soltu.DM.06G025630, Soltu.DM.06G025640, Soltu.DM.06G025660, Soltu.DM.06G025670, Soltu.DM.06G025700, Soltu.DM.06G025710, Soltu.DM.06G025750, Soltu.DM.06G025770, Soltu.DM.06G025780, Soltu.DM.06G025790, Soltu.DM.06G025840, Soltu.DM.06G025860, Soltu.DM.06G025890, Soltu.DM.06G025900, Soltu.DM.06G025910, Soltu.DM.06G025920, Soltu.DM.06G025930, Soltu.DM.06G025940, Soltu.DM.06G025950, Soltu.DM.06G025960, Soltu.DM.06G025990, Soltu.DM.06G026150, Soltu.DM.06G026170, Soltu.DM.06G026180,
Soltu.DM.06G026240, Soltu.DM.06G026260, Soltu.DM.06G026270, Soltu.DM.06G026290, Soltu.DM.06G026300, Soltu.DM.06G026310, Soltu.DM.06G026350, Soltu.DM.06G026370, Soltu.DM.06G026380, Soltu.DM.06G026430, Soltu.DM.06G026450, Soltu.DM.06G026490, Soltu.DM.06G026500, Soltu.DM.06G026510, Soltu.DM.06G026570, Soltu.DM.06G026610, Soltu.DM.06G026630, Soltu.DM.06G026680, Soltu.DM.06G026750, Soltu.DM.06G026760, Soltu.DM.06G026820, Soltu.DM.06G026870, Soltu.DM.06G026880, Soltu.DM.06G026890, Soltu.DM.06G026980,
Soltu.DM.06G026990, Soltu.DM.06G027000, Soltu.DM.06G027050, Soltu.DM.06G027070, Soltu.DM.06G027080, Soltu.DM.06G027090, Soltu.DM.06G027100, Soltu.DM.06G027110, Soltu.DM.06G027120, Soltu.DM.06G027130, Soltu.DM.06G027140, Soltu.DM.06G027150, Soltu.DM.06G027200, Soltu.DM.06G027210, Soltu.DM.06G027240, Soltu.DM.06G027250, Soltu.DM.06G027290, Soltu.DM.06G027320, Soltu.DM.06G027350, Soltu.DM.06G027360, Soltu.DM.06G027380, Soltu.DM.06G027390, Soltu.DM.06G027400, Soltu.DM.06G027480, Soltu.DM.06G027490,
Soltu.DM.06G027530, Soltu.DM.06G027540, Soltu.DM.06G027600, Soltu.DM.06G027610, Soltu.DM.06G027660, Soltu.DM.06G027670, Soltu.DM.06G027680, Soltu.DM.06G027690, Soltu.DM.06G027700, Soltu.DM.06G027710, Soltu.DM.06G027720, Soltu.DM.06G027730, Soltu.DM.06G027740, Soltu.DM.06G027750, Soltu.DM.06G027760, Soltu.DM.06G027770, Soltu.DM.06G027780, Soltu.DM.06G027790, Soltu.DM.06G027800, Soltu.DM.06G027810, Soltu.DM.06G027880, Soltu.DM.06G027890, Soltu.DM.06G027920, Soltu.DM.06G027980, Soltu.DM.06G028010,
Soltu.DM.06G028030, Soltu.DM.06G028060, Soltu.DM.06G028080, Soltu.DM.06G028100, Soltu.DM.06G028110, Soltu.DM.06G028120, Soltu.DM.06G028130, Soltu.DM.06G028160, Soltu.DM.06G028190, Soltu.DM.06G028200, Soltu.DM.06G028220, Soltu.DM.06G028270, Soltu.DM.06G028280, Soltu.DM.06G028290, Soltu.DM.06G028300, Soltu.DM.06G028340, Soltu.DM.06G028350, Soltu.DM.06G028360, Soltu.DM.06G028400, Soltu.DM.06G028450, Soltu.DM.06G028460, Soltu.DM.06G028480, Soltu.DM.06G028490, Soltu.DM.06G028500, Soltu.DM.06G028510,
Soltu.DM.06G028520, Soltu.DM.06G028590, Soltu.DM.06G028730, Soltu.DM.06G028780, Soltu.DM.06G028820, Soltu.DM.06G028830, Soltu.DM.06G028920, Soltu.DM.06G028960, Soltu.DM.06G028970, Soltu.DM.06G028980, Soltu.DM.06G029060, Soltu.DM.06G029090, Soltu.DM.06G029110, Soltu.DM.06G029130, Soltu.DM.06G029190, Soltu.DM.06G029210, Soltu.DM.06G029250, Soltu.DM.06G029360, Soltu.DM.06G029370, Soltu.DM.06G029430, Soltu.DM.06G029440, Soltu.DM.06G029450, Soltu.DM.06G029510, Soltu.DM.06G029540, Soltu.DM.06G029580,
Soltu.DM.06G029620, Soltu.DM.06G029660, Soltu.DM.06G029670, Soltu.DM.06G029680, Soltu.DM.06G029690, Soltu.DM.06G029730, Soltu.DM.06G029740, Soltu.DM.06G029760, Soltu.DM.06G029770, Soltu.DM.06G029810, Soltu.DM.06G029850, Soltu.DM.06G029870, Soltu.DM.06G029910, Soltu.DM.06G029940, Soltu.DM.06G029980, Soltu.DM.06G029990, Soltu.DM.06G030050, Soltu.DM.06G030090, Soltu.DM.06G030190, Soltu.DM.06G030200, Soltu.DM.06G030210, Soltu.DM.06G030250, Soltu.DM.06G030260, Soltu.DM.06G030270, Soltu.DM.06G030280,
Soltu.DM.06G030300, Soltu.DM.06G030310, Soltu.DM.06G030320, Soltu.DM.06G030340, Soltu.DM.06G030360, Soltu.DM.06G030410, Soltu.DM.06G030440, Soltu.DM.06G030490, Soltu.DM.06G030500, Soltu.DM.06G030510, Soltu.DM.06G030550, Soltu.DM.06G030570, Soltu.DM.06G030610, Soltu.DM.06G030640, Soltu.DM.06G030650, Soltu.DM.06G030740, Soltu.DM.06G030780, Soltu.DM.06G030790, Soltu.DM.06G030820, Soltu.DM.06G030860, Soltu.DM.06G030870, Soltu.DM.06G030880, Soltu.DM.06G030960, Soltu.DM.06G030970, Soltu.DM.06G030990,
Soltu.DM.06G031010, Soltu.DM.06G031050, Soltu.DM.06G031070, Soltu.DM.06G031130, Soltu.DM.06G031150, Soltu.DM.06G031160, Soltu.DM.06G031170, Soltu.DM.06G031180, Soltu.DM.06G031210, Soltu.DM.06G031220, Soltu.DM.06G031240, Soltu.DM.06G031260, Soltu.DM.06G031280, Soltu.DM.06G031300, Soltu.DM.06G031310, Soltu.DM.06G031320, Soltu.DM.06G031340, Soltu.DM.06G031360, Soltu.DM.06G031370, Soltu.DM.06G031380, Soltu.DM.06G031400, Soltu.DM.06G031450, Soltu.DM.06G031490, Soltu.DM.06G031550, Soltu.DM.06G031570,
Soltu.DM.06G031610, Soltu.DM.06G031680, Soltu.DM.06G031690, Soltu.DM.06G031710, Soltu.DM.06G031720, Soltu.DM.06G031740, Soltu.DM.06G031780, Soltu.DM.06G031790, Soltu.DM.06G031800, Soltu.DM.06G031810, Soltu.DM.06G031820, Soltu.DM.06G031890, Soltu.DM.06G031900, Soltu.DM.06G031990, Soltu.DM.06G032000, Soltu.DM.06G032020, Soltu.DM.06G032030, Soltu.DM.06G032040, Soltu.DM.06G032090, Soltu.DM.06G032100, Soltu.DM.06G032120, Soltu.DM.06G032150, Soltu.DM.06G032190, Soltu.DM.06G032210, Soltu.DM.06G032290,
Soltu.DM.06G032340, Soltu.DM.06G032350, Soltu.DM.06G032360, Soltu.DM.06G032400, Soltu.DM.06G032410, Soltu.DM.06G032460, Soltu.DM.06G032470, Soltu.DM.06G032480, Soltu.DM.06G032490, Soltu.DM.06G032510, Soltu.DM.06G032530, Soltu.DM.06G032640, Soltu.DM.06G032650, Soltu.DM.06G032660, Soltu.DM.06G032670, Soltu.DM.06G032700, Soltu.DM.06G032730, Soltu.DM.06G032760, Soltu.DM.06G032870, Soltu.DM.06G033040, Soltu.DM.06G033050, Soltu.DM.06G033070, Soltu.DM.06G033080, Soltu.DM.06G033090, Soltu.DM.06G033100,
Soltu.DM.06G033120, Soltu.DM.06G033130, Soltu.DM.06G033160, Soltu.DM.06G033200, Soltu.DM.06G033210, Soltu.DM.06G033260, Soltu.DM.06G033270, Soltu.DM.06G033360, Soltu.DM.06G033370, Soltu.DM.06G033390, Soltu.DM.06G033410, Soltu.DM.06G033430, Soltu.DM.06G033450, Soltu.DM.06G033470, Soltu.DM.06G033510, Soltu.DM.06G033530, Soltu.DM.06G033580, Soltu.DM.06G033590, Soltu.DM.06G033630, Soltu.DM.06G033640, Soltu.DM.06G033670, Soltu.DM.06G033710, Soltu.DM.06G033720, Soltu.DM.06G033740, Soltu.DM.06G033820,
Soltu.DM.06G033840, Soltu.DM.06G033910, Soltu.DM.06G033930, Soltu.DM.06G033980, Soltu.DM.06G034000, Soltu.DM.06G034010, Soltu.DM.06G034030, Soltu.DM.06G034040, Soltu.DM.06G034050, Soltu.DM.06G034060, Soltu.DM.06G034080, Soltu.DM.06G034110, Soltu.DM.06G034160, Soltu.DM.06G034260, Soltu.DM.06G034300, Soltu.DM.06G034310, Soltu.DM.06G034330, Soltu.DM.06G034340, Soltu.DM.06G034350, Soltu.DM.06G034370, Soltu.DM.06G034380, Soltu.DM.06G034390, Soltu.DM.06G034440, Soltu.DM.06G034490, Soltu.DM.06G034590,
Soltu.DM.06G034600, Soltu.DM.06G034610, Soltu.DM.06G034640, Soltu.DM.06G034650, Soltu.DM.06G034710, Soltu.DM.06G034730, Soltu.DM.06G034760, Soltu.DM.06G034770, Soltu.DM.06G034790, Soltu.DM.06G034800, Soltu.DM.06G034840, Soltu.DM.06G034870, Soltu.DM.06G034920, Soltu.DM.06G034970, Soltu.DM.06G034990, Soltu.DM.06G035030, Soltu.DM.06G035060, Soltu.DM.06G035070, Soltu.DM.06G035080, Soltu.DM.06G035090, Soltu.DM.06G035100, Soltu.DM.06G035110, Soltu.DM.06G035120, Soltu.DM.06G035130, Soltu.DM.06G035140,
Soltu.DM.06G035150, Soltu.DM.06G035160, Soltu.DM.06G035170, Soltu.DM.07G000010, Soltu.DM.07G000060, Soltu.DM.07G000090, Soltu.DM.07G000100, Soltu.DM.07G000150, Soltu.DM.07G000220, Soltu.DM.07G000280, Soltu.DM.07G000290, Soltu.DM.07G000330, Soltu.DM.07G000340, Soltu.DM.07G000350, Soltu.DM.07G000360, Soltu.DM.07G000370, Soltu.DM.07G000380, Soltu.DM.07G000390, Soltu.DM.07G000420, Soltu.DM.07G000430, Soltu.DM.07G000450, Soltu.DM.07G000460, Soltu.DM.07G000490, Soltu.DM.07G000500, Soltu.DM.07G000530,
Soltu.DM.07G000590, Soltu.DM.07G000620, Soltu.DM.07G000650, Soltu.DM.07G000660, Soltu.DM.07G000670, Soltu.DM.07G000690, Soltu.DM.07G000720, Soltu.DM.07G000750, Soltu.DM.07G000760, Soltu.DM.07G000770, Soltu.DM.07G000780, Soltu.DM.07G000790, Soltu.DM.07G000820, Soltu.DM.07G000830, Soltu.DM.07G000840, Soltu.DM.07G000860, Soltu.DM.07G000880, Soltu.DM.07G000980, Soltu.DM.07G001000, Soltu.DM.07G001010, Soltu.DM.07G001020, Soltu.DM.07G001070, Soltu.DM.07G001090, Soltu.DM.07G001110, Soltu.DM.07G001120,
Soltu.DM.07G001160, Soltu.DM.07G001170, Soltu.DM.07G001180, Soltu.DM.07G001210, Soltu.DM.07G001260, Soltu.DM.07G001270, Soltu.DM.07G001280, Soltu.DM.07G001300, Soltu.DM.07G001320, Soltu.DM.07G001340, Soltu.DM.07G001360, Soltu.DM.07G001370, Soltu.DM.07G001430, Soltu.DM.07G001530, Soltu.DM.07G001540, Soltu.DM.07G001550, Soltu.DM.07G001620, Soltu.DM.07G001650, Soltu.DM.07G001660, Soltu.DM.07G001700, Soltu.DM.07G001830, Soltu.DM.07G001850, Soltu.DM.07G001860, Soltu.DM.07G001870, Soltu.DM.07G001930,
Soltu.DM.07G001960, Soltu.DM.07G001970, Soltu.DM.07G002050, Soltu.DM.07G002060, Soltu.DM.07G002090, Soltu.DM.07G002200, Soltu.DM.07G002240, Soltu.DM.07G002250, Soltu.DM.07G002260, Soltu.DM.07G002270, Soltu.DM.07G002290, Soltu.DM.07G002300, Soltu.DM.07G002320, Soltu.DM.07G002330, Soltu.DM.07G002350, Soltu.DM.07G002360, Soltu.DM.07G002410, Soltu.DM.07G002430, Soltu.DM.07G002450, Soltu.DM.07G002480, Soltu.DM.07G002500, Soltu.DM.07G002540, Soltu.DM.07G002560, Soltu.DM.07G002570, Soltu.DM.07G002580,
Soltu.DM.07G002590, Soltu.DM.07G002600, Soltu.DM.07G002610, Soltu.DM.07G002650, Soltu.DM.07G002660, Soltu.DM.07G002670, Soltu.DM.07G002700, Soltu.DM.07G002710, Soltu.DM.07G002720, Soltu.DM.07G002740, Soltu.DM.07G002760, Soltu.DM.07G002770, Soltu.DM.07G002810, Soltu.DM.07G002870, Soltu.DM.07G002880, Soltu.DM.07G002900, Soltu.DM.07G002910, Soltu.DM.07G002920, Soltu.DM.07G002930, Soltu.DM.07G002950, Soltu.DM.07G002980, Soltu.DM.07G002990, Soltu.DM.07G003030, Soltu.DM.07G003040, Soltu.DM.07G003050,
Soltu.DM.07G003070, Soltu.DM.07G003090, Soltu.DM.07G003130, Soltu.DM.07G003150, Soltu.DM.07G003170, Soltu.DM.07G003190, Soltu.DM.07G003220, Soltu.DM.07G003240, Soltu.DM.07G003250, Soltu.DM.07G003260, Soltu.DM.07G003300, Soltu.DM.07G003340, Soltu.DM.07G003350, Soltu.DM.07G003360, Soltu.DM.07G003380, Soltu.DM.07G003390, Soltu.DM.07G003400, Soltu.DM.07G003460, Soltu.DM.07G003500, Soltu.DM.07G003510, Soltu.DM.07G003530, Soltu.DM.07G003540, Soltu.DM.07G003550, Soltu.DM.07G003560, Soltu.DM.07G003570,
Soltu.DM.07G003640, Soltu.DM.07G003660, Soltu.DM.07G003680, Soltu.DM.07G003700, Soltu.DM.07G003720, Soltu.DM.07G003760, Soltu.DM.07G003770, Soltu.DM.07G003780, Soltu.DM.07G003800, Soltu.DM.07G003820, Soltu.DM.07G003830, Soltu.DM.07G003930, Soltu.DM.07G003940, Soltu.DM.07G003960, Soltu.DM.07G003970, Soltu.DM.07G003990, Soltu.DM.07G004000, Soltu.DM.07G004020, Soltu.DM.07G004040, Soltu.DM.07G004060, Soltu.DM.07G004070, Soltu.DM.07G004080, Soltu.DM.07G004090, Soltu.DM.07G004100, Soltu.DM.07G004110,
Soltu.DM.07G004120, Soltu.DM.07G004130, Soltu.DM.07G004140, Soltu.DM.07G004150, Soltu.DM.07G004160, Soltu.DM.07G004170, Soltu.DM.07G004200, Soltu.DM.07G004220, Soltu.DM.07G004230, Soltu.DM.07G004240, Soltu.DM.07G004250, Soltu.DM.07G004260, Soltu.DM.07G004270, Soltu.DM.07G004280, Soltu.DM.07G004290, Soltu.DM.07G004300, Soltu.DM.07G004310, Soltu.DM.07G004320, Soltu.DM.07G004350, Soltu.DM.07G004360, Soltu.DM.07G004370, Soltu.DM.07G004380, Soltu.DM.07G004390, Soltu.DM.07G004420, Soltu.DM.07G004430,
Soltu.DM.07G004440, Soltu.DM.07G004450, Soltu.DM.07G004460, Soltu.DM.07G004470, Soltu.DM.07G004490, Soltu.DM.07G004510, Soltu.DM.07G004520, Soltu.DM.07G004550, Soltu.DM.07G004570, Soltu.DM.07G004580, Soltu.DM.07G004590, Soltu.DM.07G004600, Soltu.DM.07G004630, Soltu.DM.07G004650, Soltu.DM.07G004670, Soltu.DM.07G004690, Soltu.DM.07G004710, Soltu.DM.07G004730, Soltu.DM.07G004750, Soltu.DM.07G004770, Soltu.DM.07G004780, Soltu.DM.07G004790, Soltu.DM.07G004800, Soltu.DM.07G004810, Soltu.DM.07G004820,
Soltu.DM.07G004840, Soltu.DM.07G004850, Soltu.DM.07G004860, Soltu.DM.07G004880, Soltu.DM.07G004910, Soltu.DM.07G004920, Soltu.DM.07G004950, Soltu.DM.07G004960, Soltu.DM.07G004970, Soltu.DM.07G004980, Soltu.DM.07G004990, Soltu.DM.07G005030, Soltu.DM.07G005060, Soltu.DM.07G005070, Soltu.DM.07G005080, Soltu.DM.07G005090, Soltu.DM.07G005100, Soltu.DM.07G005110, Soltu.DM.07G005120, Soltu.DM.07G005130, Soltu.DM.07G005140, Soltu.DM.07G005150, Soltu.DM.07G005160, Soltu.DM.07G005170, Soltu.DM.07G005200,
Soltu.DM.07G005250, Soltu.DM.07G005260, Soltu.DM.07G005270, Soltu.DM.07G005280, Soltu.DM.07G005290, Soltu.DM.07G005300, Soltu.DM.07G005330, Soltu.DM.07G005340, Soltu.DM.07G005350, Soltu.DM.07G005360, Soltu.DM.07G005370, Soltu.DM.07G005390, Soltu.DM.07G005400, Soltu.DM.07G005410, Soltu.DM.07G005420, Soltu.DM.07G005430, Soltu.DM.07G005440, Soltu.DM.07G005450, Soltu.DM.07G005460, Soltu.DM.07G005470, Soltu.DM.07G005480, Soltu.DM.07G005500, Soltu.DM.07G005510, Soltu.DM.07G005520, Soltu.DM.07G005530,
Soltu.DM.07G005550, Soltu.DM.07G005560, Soltu.DM.07G005580, Soltu.DM.07G005610, Soltu.DM.07G005620, Soltu.DM.07G005640, Soltu.DM.07G005650, Soltu.DM.07G005660, Soltu.DM.07G005670, Soltu.DM.07G005680, Soltu.DM.07G005710, Soltu.DM.07G005730, Soltu.DM.07G005740, Soltu.DM.07G005780, Soltu.DM.07G005790, Soltu.DM.07G005800, Soltu.DM.07G005810, Soltu.DM.07G005840, Soltu.DM.07G005850, Soltu.DM.07G005890, Soltu.DM.07G005900, Soltu.DM.07G005910, Soltu.DM.07G005940, Soltu.DM.07G005950, Soltu.DM.07G005970,
Soltu.DM.07G005980, Soltu.DM.07G006000, Soltu.DM.07G006020, Soltu.DM.07G006030, Soltu.DM.07G006060, Soltu.DM.07G006070, Soltu.DM.07G006090, Soltu.DM.07G006100, Soltu.DM.07G006110, Soltu.DM.07G006120, Soltu.DM.07G006130, Soltu.DM.07G006140, Soltu.DM.07G006150, Soltu.DM.07G006160, Soltu.DM.07G006170, Soltu.DM.07G006180, Soltu.DM.07G006190, Soltu.DM.07G006200, Soltu.DM.07G006210, Soltu.DM.07G006250, Soltu.DM.07G006300, Soltu.DM.07G006310, Soltu.DM.07G006330, Soltu.DM.07G006340, Soltu.DM.07G006350,
Soltu.DM.07G006390, Soltu.DM.07G006440, Soltu.DM.07G006450, Soltu.DM.07G006460, Soltu.DM.07G006470, Soltu.DM.07G006490, Soltu.DM.07G006500, Soltu.DM.07G006520, Soltu.DM.07G006560, Soltu.DM.07G006570, Soltu.DM.07G006580, Soltu.DM.07G006600, Soltu.DM.07G006630, Soltu.DM.07G006660, Soltu.DM.07G006680, Soltu.DM.07G006690, Soltu.DM.07G006720, Soltu.DM.07G006730, Soltu.DM.07G006740, Soltu.DM.07G006770, Soltu.DM.07G006790, Soltu.DM.07G006850, Soltu.DM.07G006860, Soltu.DM.07G006870, Soltu.DM.07G006890,
Soltu.DM.07G006900, Soltu.DM.07G006910, Soltu.DM.07G006930, Soltu.DM.07G006940, Soltu.DM.07G006950, Soltu.DM.07G006960, Soltu.DM.07G006970, Soltu.DM.07G006980, Soltu.DM.07G007020, Soltu.DM.07G007030, Soltu.DM.07G007040, Soltu.DM.07G007050, Soltu.DM.07G007060, Soltu.DM.07G007070, Soltu.DM.07G007080, Soltu.DM.07G007090, Soltu.DM.07G007100, Soltu.DM.07G007110, Soltu.DM.07G007120, Soltu.DM.07G007130, Soltu.DM.07G007150, Soltu.DM.07G007170, Soltu.DM.07G007180, Soltu.DM.07G007190, Soltu.DM.07G007200,
Soltu.DM.07G007210, Soltu.DM.07G007220, Soltu.DM.07G007230, Soltu.DM.07G007240, Soltu.DM.07G007250, Soltu.DM.07G007260, Soltu.DM.07G007270, Soltu.DM.07G007280, Soltu.DM.07G007290, Soltu.DM.07G007300, Soltu.DM.07G007310, Soltu.DM.07G007320, Soltu.DM.07G007330, Soltu.DM.07G007340, Soltu.DM.07G007350, Soltu.DM.07G007370, Soltu.DM.07G007380, Soltu.DM.07G007390, Soltu.DM.07G007410, Soltu.DM.07G007420, Soltu.DM.07G007430, Soltu.DM.07G007440, Soltu.DM.07G007460, Soltu.DM.07G007470, Soltu.DM.07G007500,
Soltu.DM.07G007520, Soltu.DM.07G007530, Soltu.DM.07G007540, Soltu.DM.07G007550, Soltu.DM.07G007560, Soltu.DM.07G007580, Soltu.DM.07G007590, Soltu.DM.07G007600, Soltu.DM.07G007610, Soltu.DM.07G007620, Soltu.DM.07G007630, Soltu.DM.07G007640, Soltu.DM.07G007650, Soltu.DM.07G007660, Soltu.DM.07G007670, Soltu.DM.07G007680, Soltu.DM.07G007690, Soltu.DM.07G007700, Soltu.DM.07G007710, Soltu.DM.07G007720, Soltu.DM.07G007740, Soltu.DM.07G007750, Soltu.DM.07G007760, Soltu.DM.07G007770, Soltu.DM.07G007780,
Soltu.DM.07G007790, Soltu.DM.07G007800, Soltu.DM.07G007830, Soltu.DM.07G007840, Soltu.DM.07G007850, Soltu.DM.07G007860, Soltu.DM.07G007870, Soltu.DM.07G007900, Soltu.DM.07G007910, Soltu.DM.07G007920, Soltu.DM.07G007940, Soltu.DM.07G007950, Soltu.DM.07G007960, Soltu.DM.07G007970, Soltu.DM.07G007980, Soltu.DM.07G008020, Soltu.DM.07G008030, Soltu.DM.07G008040, Soltu.DM.07G008060, Soltu.DM.07G008070, Soltu.DM.07G008080, Soltu.DM.07G008100, Soltu.DM.07G008110, Soltu.DM.07G008120, Soltu.DM.07G008150

MapMan bin: not assigned
Identifier: 35
Child terms with annotated genes: not assigned > not annotated (37443)
